A KEGG organism pathway
Organism: Moschus berezovskii (Chinese forest musk deer) (Eukaryotes > Animals > Mammals > Artiodactyla)
Genes are placed on KEGG's reference pathway by orthology. The organism may not use every step.

[Interactions and regulation (reference wiring, genes placed by orthology)]
TSHB/CGA activates TSHR.
TSHR activates GNAS/129561531 [GNAS] and GNAQ.
GNAQ activates PLCB3 group (PLCB3, PLCB4, PLCB1, PLCB2).
PLCB3 group activates Diacylglycerol and D-myo-Inositol 1,4,5-trisphosphate.
D-myo-Inositol 1,4,5-trisphosphate activates ITPR1/ITPR2/ITPR3.
Diacylglycerol activates PRKCA/PRKCB/PRKCG.
PRKCA/PRKCB/PRKCG activates PAX8 and CREB1 group (CREB1, ATF2, ATF4, CREB3L4, CREB3L2, CREB3L1, CREB3, CREB3L3, CREB5, ATF6B, 129540547 [ATF4]).
CREB1 group induces expression of TG.
PAX8 induces expression of TG.
GNAS/129561531 [GNAS] activates ADCY1 group (ADCY1, ADCY2, ADCY3, ADCY4, ADCY5, ADCY6, ADCY7, ADCY8, ADCY9).
ADCY1 group activates 3',5'-Cyclic AMP.
3',5'-Cyclic AMP activates PRKACB/PRKACA.
PRKACB/PRKACA activates PAX8 and CREB1 group.
ASGR2/129537086 [ASGR1] binds TG.
DUOXA2 activates DUOX1/DUOX2.
3-Iodo-L-tyrosine binds TG.
3,5-Diiodo-L-tyrosine binds TG.
Triiodothyronine binds TG.
Thyroxine binds TG.
LRP2 binds TG.

[Genes]
GSR (129549377): glutathione reductase, mitochondrial [K00383; EC 1.8.1.7]
TPO (129557445): thyroid peroxidase [K00431; EC 1.11.1.8]
GPX7 (129541509): glutathione peroxidase 7 isoform X1 [K00432; EC 1.11.1.9]
GPX6 (129543823): glutathione peroxidase 6 [K00432; EC 1.11.1.9]
GPX5 (129543824): epididymal secretory glutathione peroxidase [K00432; EC 1.11.1.9]
GPX1 (129547837): glutathione peroxidase 1 [K00432; EC 1.11.1.9]
GPX8 (129553259): probable glutathione peroxidase 8 [K00432; EC 1.11.1.9]
129556219: LOW QUALITY PROTEIN: glutathione peroxidase 1-like [K00432; EC 1.11.1.9]
GPX3 (129558051): glutathione peroxidase 3 [K00432; EC 1.11.1.9]
GPX2 (129562904): glutathione peroxidase 2 [K00432; EC 1.11.1.9]
129540448: sodium/potassium-transporting ATPase subunit alpha-4 [K01539; EC 7.2.2.13]
ATP1A1 (129540728): sodium/potassium-transporting ATPase subunit alpha-1 [K01539; EC 7.2.2.13]
ATP1A2 (129540963): sodium/potassium-transporting ATPase subunit alpha-2 [K01539; EC 7.2.2.13]
ATP1A3 (129547302): sodium/potassium-transporting ATPase subunit alpha-3 [K01539; EC 7.2.2.13]
ATP1B4 (129534854): protein ATP1B4 isoform X1 [K01540]
129536139: sodium\/potassium-transporting ATPase subunit beta-3-like [K01540]
ATP1B2 (129543146): sodium\/potassium-transporting ATPase subunit beta-2 [K01540]
ATP1B3 (129547025): sodium\/potassium-transporting ATPase subunit beta-3 [K01540]
ATP1B1 (129551593): sodium\/potassium-transporting ATPase subunit beta-1 [K01540]
129560121: sodium\/potassium-transporting ATPase subunit beta-3-like [K01540]
PRKCA (129544793): protein kinase C alpha type isoform X1 [K02677; EC 2.7.11.13]
TSHR (129562756): thyrotropin receptor [K04249]
PRKACB (129540637): cAMP-dependent protein kinase catalytic subunit beta isoform X1 [K04345; EC 2.7.11.11]
PRKACA (129558401): cAMP-dependent protein kinase catalytic subunit alpha isoform X1 [K04345; EC 2.7.11.11]
ATF4 (129536687): cyclic AMP-dependent transcription factor ATF-4 [K04374]
129540547: LOW QUALITY PROTEIN: cyclic AMP-dependent transcription factor ATF-4-like [K04374]
ATF2 (129537505): cyclic AMP-dependent transcription factor ATF-2 isoform X1 [K04450]
GNAS (129561499): guanine nucleotide-binding protein G(s) subunit alpha isoforms short isoform X1 [K04632]
129561531: neuroendocrine secretory protein 55 [K04632]
GNAQ (129556766): guanine nucleotide-binding protein G(q) subunit alpha [K04634]
ITPR1 (129548039): inositol 1,4,5-trisphosphate receptor type 1 [K04958]
ITPR2 (129536224): inositol 1,4,5-trisphosphate receptor type 2 isoform X1 [K04959]
ITPR3 (129543844): inositol 1,4,5-trisphosphate receptor type 3 isoform X1 [K04960]
TSHB (129541493): thyrotropin subunit beta [K05251]
PLCB3 (129548814): 1-phosphatidylinositol 4,5-bisphosphate phosphodiesterase beta-3 isoform X1 [K05858; EC 3.1.4.11]
PLCB4 (129556526): 1-phosphatidylinositol 4,5-bisphosphate phosphodiesterase beta-4 isoform X1 [K05858; EC 3.1.4.11]
PLCB1 (129556560): 1-phosphatidylinositol 4,5-bisphosphate phosphodiesterase beta-1 isoform X1 [K05858; EC 3.1.4.11]
PLCB2 (129563187): 1-phosphatidylinositol 4,5-bisphosphate phosphodiesterase beta-2 isoform X1 [K05858; EC 3.1.4.11]
CREB1 (129538457): cyclic AMP-responsive element-binding protein 1 isoform X1 [K05870]
LRP2 (129538517): low-density lipoprotein receptor-related protein 2 [K06233]
ADCY1 (129552085): adenylate cyclase type 1 [K08041; EC 4.6.1.1]
ADCY2 (129553378): adenylate cyclase type 2 [K08042; EC 4.6.1.1]
ADCY3 (129539229): adenylate cyclase type 3 [K08043; EC 4.6.1.1]
ADCY4 (129562463): adenylate cyclase type 4 [K08044; EC 4.6.1.1]
ADCY5 (129536585): adenylate cyclase type 5 [K08045; EC 4.6.1.1]
ADCY6 (129535859): adenylate cyclase type 6 isoform X1 [K08046; EC 4.6.1.1]
ADCY7 (129547117): adenylate cyclase type 7 isoform X1 [K08047; EC 4.6.1.1]
ADCY8 (129560440): adenylate cyclase type 8 [K08048; EC 4.6.1.1]
ADCY9 (129545325): adenylate cyclase type 9 [K08049; EC 4.6.1.1]
CANX (129559300): calnexin [K08054]
CGA (129561194): glycoprotein hormones alpha chain [K08522]
CREB5 (129552502): cyclic AMP-responsive element-binding protein 5 isoform X1 [K09047]
CREB3L4 (129540564): cyclic AMP-responsive element-binding protein 3-like protein 4 isoform X1 [K09048]
CREB3L2 (129552685): cyclic AMP-responsive element-binding protein 3-like protein 2 isoform X1 [K09048]
CREB3L1 (129554794): cyclic AMP-responsive element-binding protein 3-like protein 1 isoform X1 [K09048]
CREB3 (129556793): cyclic AMP-responsive element-binding protein 3 isoform X1 [K09048]
CREB3L3 (129559023): cyclic AMP-responsive element-binding protein 3-like protein 3 [K09048]
ATF6B (129543841): cyclic AMP-dependent transcription factor ATF-6 beta [K09049]
PAX8 (129540040): paired box protein Pax-8 [K09293]
NKX2-1 (129550529): homeobox protein Nkx-2.1 isoform X1 [K09342]
FOXE3 (129541359): forkhead box protein E3 [K09398]
FOXE1 (129557338): forkhead box protein E1 [K09398]
HSP90B1 (129537273): endoplasmin [K09487]
HSPA5 (129539411): endoplasmic reticulum chaperone BiP [K09490; EC 5.6.1.10]
PDIA4 (129552746): protein disulfide-isomerase A4 [K09582; EC 5.3.4.1]
129537086: asialoglycoprotein receptor 1-like [K10063]
ASGR2 (129542566): asialoglycoprotein receptor 2 [K10064]
TG (129560017): thyroglobulin [K10809]
DUOX1 (129562620): dual oxidase 1 [K13411; EC 1.6.3.1, 1.11.1.-]
DUOX2 (129563165): dual oxidase 2 [K13411; EC 1.6.3.1, 1.11.1.-]
SLC5A5 (129558429): solute carrier family 5 (sodium/iodide cotransporter), member 5 [K14385]
SLC26A4 (129552400): pendrin isoform X1 [K14702]
ALB (129561640): albumin [K16141]
IYD (129561212): iodotyrosine deiodinase 1 [K17231; EC 1.21.1.1]
DUOXA2 (129563166): dual oxidase maturation factor 2 [K17232]
PRKCB (129545462): protein kinase C beta type isoform X1 [K19662; EC 2.7.11.13]
PRKCG (129546400): protein kinase C gamma type [K19663; EC 2.7.11.13]
SERPINA7 (129564621): thyroxine-binding globulin [K20734]

Name of this pathway: Thyroid hormone synthesis - Moschus berezovskii (Chinese forest musk deer)
KEGG pathway mbez04918
Class: Organismal Systems > Endocrine system
